Organism: Fusobacterium equinum. Proteins placed by automatic annotation (unreviewed entries).

Other members. Genes: HMPREF3206_00651 (A0A133NGZ4)

Pathway: dTDP-L-rhamnose biosynthesis (carbohydrate biosynthesis) in Fusobacterium equinum.
